Pentose phosphate pathway in Saccharomyces cerevisiae S288C
Subsystem of allMatrix (Yeast-Species-GEMs, otherchanges), a genome-scale metabolic model of Saccharomyces cerevisiae S288C. It holds 20 reactions and 25 genes.

1. D-fructose 1-phosphate D-glyceraldehyde-3-phosphate-lyase (r_0322), EC 4.1.2.13
   D-fructose 1-phosphate <-> D-glyceraldehyde + dihydroxyacetone phosphate  (cytoplasm)
   Genes: FBA1 [YKL060C]

2. fructose-bisphosphate aldolase (r_0450), EC 4.1.2.13
   D-fructose 1,6-bisphosphate <-> dihydroxyacetone phosphate + glyceraldehyde 3-phosphate  (cytoplasm)
   Genes: FBA1 [YKL060C]

3. sedoheptulose 1,7-bisphosphate D-glyceraldehyde-3-phosphate-lyase (r_0990), EC 4.1.2.13
   sedoheptulose 1,7-bisphosphate <-> D-erythrose 4-phosphate + dihydroxyacetone phosphate  (cytoplasm)
   Genes: FBA1 [YKL060C]

4. transaldolase (r_1048), EC 2.2.1.2
   glyceraldehyde 3-phosphate + sedoheptulose 7-phosphate <-> D-erythrose 4-phosphate + D-fructose 6-phosphate  (cytoplasm)
   Genes: TAL1 [YLR354C]

5. transketolase 2 (r_1050), EC 2.2.1.1
   D-erythrose 4-phosphate + D-xylulose 5-phosphate <-> D-fructose 6-phosphate + glyceraldehyde 3-phosphate  (cytoplasm)
   Genes: TKL2 [YBR117C]

6. glucose-6-phosphate isomerase (r_0467), EC 5.3.1.9
   D-glucose 6-phosphate <-> D-fructose 6-phosphate  (cytoplasm)
   Genes: PGI1 [YBR196C]

7. phosphofructokinase (r_0886), EC 2.7.1.11
   ATP + D-fructose 6-phosphate -> ADP + D-fructose 1,6-bisphosphate + H+  (cytoplasm)
   Genes: PFK1 [YGR240C]

8. fructose-bisphosphatase (r_0449), EC 3.1.3.11
   D-fructose 1,6-bisphosphate + H2O -> D-fructose 6-phosphate + phosphate  (cytoplasm)
   Genes: FBP1 [YLR377C]

9. transketolase 1 (r_1049), EC 2.2.1.1
   D-xylulose 5-phosphate + ribose-5-phosphate <-> glyceraldehyde 3-phosphate + sedoheptulose 7-phosphate  (cytoplasm)
   Genes: TKL2 [YBR117C]

10. phosphofructokinase (s7p) (r_0887), EC 2.7.1.11
   ATP + sedoheptulose 7-phosphate -> ADP + H+ + sedoheptulose 1,7-bisphosphate  (cytoplasm)
   Genes: PFK1 [YGR240C]

11. deoxyribokinase (r_0332), EC 2.7.1.15
   2-deoxy-D-ribose + ATP -> 2-deoxy-D-ribose 5-phosphate + ADP + H+  (cytoplasm)
   Genes: RBK1 [YCR036W]

12. glucose 6-phosphate dehydrogenase (r_0466), EC 1.1.1.49
   D-glucose 6-phosphate + NADP(+) -> 6-O-phosphono-D-glucono-1,5-lactone + H+ + NADPH  (cytoplasm)
   Genes: ZWF1 [YNL241C]

13. 6-phosphogluconolactonase (r_0091), EC 3.1.1.31
   6-O-phosphono-D-glucono-1,5-lactone + H2O -> 6-phospho-D-gluconate + H+  (cytoplasm)
   Genes: SOL4 [YGR248W]

14. phosphogluconate dehydrogenase (r_0889), EC 1.1.1.44
   6-phospho-D-gluconate + NADP(+) -> CO2 + D-ribulose 5-phosphate + NADPH  (cytoplasm)
   Genes: GND2 [YGR256W] or yHMPu5000034631_Martiniozyma_abiesophila@Seq_8212 or Metschnikowia_mauinuiana@Seq_1166 or yHMPu5000035684_Kloeckera_hatyaiensis@Seq_2575 or Metschnikowia_santaceciliae@Seq_821 or Metschnikowia_cerradonensis@Seq_557 or Saitoella_complicata@Seq_1191 or yHMPu5000035274_Wickerhamomyces_alni@Seq_4229

15. ribose-5-phosphate isomerase (r_0982), EC 5.3.1.6
   D-ribulose 5-phosphate <-> ribose-5-phosphate  (cytoplasm)
   Genes: RKI1 [YOR095C]

16. phosphopentomutase (r_0907), EC 5.4.2.2, 5.4.2.7
   alpha-D-ribose 1-phosphate(2-) <-> ribose-5-phosphate  (cytoplasm)
   Genes: PGM1 [YKL127W] or PRM15 [YMR278W]

17. phosphoribosylpyrophosphate synthetase (r_0916), EC 2.7.6.1
   ATP + ribose-5-phosphate -> AMP + H+ + PRPP  (cytoplasm)
   Genes: (PRS1 [YKL181W] and PRS4 [YBL068W]) or (PRS1 [YKL181W] and PRS3 [YHL011C]) or (PRS4 [YBL068W] and PRS5 [YOL061W])

18. ribulose 5-phosphate 3-epimerase (r_0984), EC 5.1.3.1
   D-ribulose 5-phosphate <-> D-xylulose 5-phosphate  (cytoplasm)
   Genes: RPE1 [YJL121C]

19. phosphoglucomutase (r_0888), EC 5.4.2.2
   D-glucose 6-phosphate <-> D-glucose 1-phosphate  (cytoplasm)
   Genes: PGM1 [YKL127W]

20. ribokinase (r_0969), EC 2.7.1.15
   ATP + D-ribose -> ADP + H+ + ribose-5-phosphate  (cytoplasm)
   Genes: RBK1 [YCR036W]

Genes: SOL4, FBA1, RBK1, FBP1, ZWF1, PGI1, PFK1, PGM1, GND2, yHMPu5000034631_Martiniozyma_abiesophila@Seq_8212, Metschnikowia_mauinuiana@Seq_1166, yHMPu5000035684_Kloeckera_hatyaiensis@Seq_2575, Metschnikowia_santaceciliae@Seq_821, Metschnikowia_cerradonensis@Seq_557, Saitoella_complicata@Seq_1191, yHMPu5000035274_Wickerhamomyces_alni@Seq_4229, PRM15, PRS1, PRS4, PRS3, PRS5, RKI1, RPE1, TAL1, TKL2